# Valine, leucine and isoleucine biosynthesis - Rossellomorea marisflavi
KEGG pathway rmf00290
Organism: Rossellomorea marisflavi (Prokaryotes > Bacteria > Bacilli > Rossellomorea)
Derived from the reference map by orthology, which does not show that the pathway is active here.
Class: Metabolism > Amino acid metabolism

[Valine/isoleucine biosynthesis, pyruvate => valine / 2-oxobutanoate => isoleucine (module M00019, complete in this genome)]
Step 1: Pyruvate => (S)-2-Acetolactate. (S)-2-Acetolactate + CO2 <=> 2 Pyruvate (R00226, EC 2.2.1.6). Catalysed by acetolactate synthase I/II/III large subunit: ilvB (D5E69_02645); acetolactate synthase I/III small subunit: ilvN (D5E69_02650).
Step 2: (S)-2-Acetolactate <=> 3-Hydroxy-3-methyl-2-oxobutanoic acid (R05071, EC 1.1.1.86). Catalysed by ketol-acid reductoisomerase: ilvC (D5E69_02655).
Step 3: 3-Hydroxy-3-methyl-2-oxobutanoic acid <=> (R)-2,3-Dihydroxy-3-methylbutanoate. (R)-2,3-Dihydroxy-3-methylbutanoate + NADP+ <=> 3-Hydroxy-3-methyl-2-oxobutanoic acid + NADPH + H+ (R04440, EC 1.1.1.86). Catalysed by ketol-acid reductoisomerase: ilvC.
- Alternative to steps 2-3: (S)-2-Acetolactate => (R)-2,3-Dihydroxy-3-methylbutanoate. (R)-2,3-Dihydroxy-3-methylbutanoate + NADP+ <=> (S)-2-Acetolactate + NADPH + H+ (R04439, EC 1.1.1.86). Catalysed by ketol-acid reductoisomerase: ilvC.
Step 4: (R)-2,3-Dihydroxy-3-methylbutanoate => 3-Methyl-2-oxobutanoic acid. (R)-2,3-Dihydroxy-3-methylbutanoate <=> 3-Methyl-2-oxobutanoic acid + H2O (R04441, EC 4.2.1.9). Catalysed by dihydroxy-acid dehydratase: ilvD (D5E69_02640).
Step 5: 3-Methyl-2-oxobutanoic acid => L-Valine. L-Valine + 2-Oxoglutarate <=> 3-Methyl-2-oxobutanoic acid + L-Glutamate (R01214, EC 2.6.1.42). Catalysed by branched-chain amino acid aminotransferase: ilvE (D5E69_02635).
Step 6: New starting compound: 2-Oxobutanoate => (S)-2-Aceto-2-hydroxybutanoate. Pyruvate + 2-Oxobutanoate <=> (S)-2-Aceto-2-hydroxybutanoate + CO2 (R08648, EC 2.2.1.6). Catalysed by acetolactate synthase I/II/III large subunit: ilvB; acetolactate synthase I/III small subunit: ilvN.
Step 7: (S)-2-Aceto-2-hydroxybutanoate <=> (R)-3-Hydroxy-3-methyl-2-oxopentanoate (R05069, EC 1.1.1.86). Catalysed by ketol-acid reductoisomerase: ilvC.
Step 8: (R)-3-Hydroxy-3-methyl-2-oxopentanoate <=> (R)-2,3-Dihydroxy-3-methylpentanoate. (R)-2,3-Dihydroxy-3-methylpentanoate + NADP+ <=> (R)-3-Hydroxy-3-methyl-2-oxopentanoate + NADPH + H+ (R05068, EC 1.1.1.86). Catalysed by ketol-acid reductoisomerase: ilvC.
Step 9: (R)-2,3-Dihydroxy-3-methylpentanoate => (S)-3-Methyl-2-oxopentanoic acid. (R)-2,3-Dihydroxy-3-methylpentanoate <=> (S)-3-Methyl-2-oxopentanoic acid + H2O (R05070, EC 4.2.1.9). Catalysed by dihydroxy-acid dehydratase: ilvD.
Step 10: (S)-3-Methyl-2-oxopentanoic acid => L-Isoleucine. L-Isoleucine + 2-Oxoglutarate <=> (S)-3-Methyl-2-oxopentanoic acid + L-Glutamate (R02199, EC 2.6.1.42). Catalysed by branched-chain amino acid aminotransferase: ilvE.

[Leucine biosynthesis, 2-oxoisovalerate => 2-oxoisocaproate (module M00432, complete in this genome)]
Step 1: 3-Methyl-2-oxobutanoic acid + Acetyl-CoA => alpha-Isopropylmalate. alpha-Isopropylmalate + CoA <=> Acetyl-CoA + 3-Methyl-2-oxobutanoic acid + H2O (R01213, EC 2.3.3.13). Catalysed by 2-isopropylmalate synthase: D5E69_02660.
Step 2: alpha-Isopropylmalate <=> (2R,3S)-3-Isopropylmalate. alpha-Isopropylmalate <=> 2-Isopropylmaleate + H2O (R03968, EC 4.2.1.33). Catalysed by 3-isopropylmalate/(R)-2-methylmalate dehydratase large subunit: leuC (D5E69_02670); 3-isopropylmalate/(R)-2-methylmalate dehydratase small subunit: leuD (D5E69_02675). Then: (2R,3S)-3-Isopropylmalate <=> 2-Isopropylmaleate + H2O (R04001, EC 4.2.1.33). Catalysed by 3-isopropylmalate/(R)-2-methylmalate dehydratase large subunit: leuC; 3-isopropylmalate/(R)-2-methylmalate dehydratase small subunit: leuD.
Step 3: (2R,3S)-3-Isopropylmalate => 4-Methyl-2-oxopentanoate. (2R,3S)-3-Isopropylmalate + NAD+ <=> (2S)-2-Isopropyl-3-oxosuccinate + NADH + H+ (R04426, EC 1.1.1.85). Catalysed by 3-isopropylmalate dehydrogenase: leuB (D5E69_02665). Then: 4-Methyl-2-oxopentanoate + CO2 <=> (2S)-2-Isopropyl-3-oxosuccinate (R01652). Non-enzymatic.

[Isoleucine biosynthesis, pyruvate => 2-oxobutanoate (module M00535, partly present)]
Step 1: Pyruvate => (R)-2-Methylmalate. Reaction R07399. No gene is listed for this step.
Step 2: (R)-2-Methylmalate => 2-Methylmaleate. (R)-2-Methylmalate <=> 2-Methylmaleate + H2O (R03896, EC 4.2.1.35). Catalysed by 3-isopropylmalate/(R)-2-methylmalate dehydratase large subunit: leuC; 3-isopropylmalate/(R)-2-methylmalate dehydratase small subunit: leuD.
Step 3: 2-Methylmaleate => D-erythro-3-Methylmalate. 2-Methylmaleate + H2O <=> D-erythro-3-Methylmalate (R03898, EC 4.2.1.35). Catalysed by 3-isopropylmalate/(R)-2-methylmalate dehydratase large subunit: leuC; 3-isopropylmalate/(R)-2-methylmalate dehydratase small subunit: leuD.
Step 4: D-erythro-3-Methylmalate => 2-Oxobutanoate. 2-Oxobutanoate + CO2 + NADH + H+ <=> D-erythro-3-Methylmalate + NAD+ (R00994, EC 1.1.1.85). Catalysed by 3-isopropylmalate dehydrogenase: leuB.

[Further reactions]
- L-Threonine => 2-Oxobutanoate. L-Threonine <=> 2-Oxobutanoate + Ammonia (R00996, EC 4.3.1.19). Catalysed by threonine dehydratase: ilvA (D5E69_12065).
- 3-Methyl-2-oxobutanoic acid => L-Valine. L-Valine + H2O + NAD+ <=> 3-Methyl-2-oxobutanoic acid + Ammonia + NADH + H+ (R01434, EC 1.4.1.9). Catalysed by leucine dehydrogenase: D5E69_14110.
- (S)-3-Methyl-2-oxopentanoic acid => L-Isoleucine. L-Isoleucine + NAD+ + H2O <=> (S)-3-Methyl-2-oxopentanoic acid + Ammonia + NADH + H+ (R02196, EC 1.4.1.9). Catalysed by leucine dehydrogenase: D5E69_14110.
- L-Leucine <=> 4-Methyl-2-oxopentanoate. L-Leucine + H2O + NAD+ <=> 4-Methyl-2-oxopentanoate + Ammonia + NADH + H+ (R01088, EC 1.4.1.9). Catalysed by leucine dehydrogenase: D5E69_14110.
- L-Leucine <=> 4-Methyl-2-oxopentanoate. L-Leucine + 2-Oxoglutarate <=> 4-Methyl-2-oxopentanoate + L-Glutamate (R01090, EC 2.6.1.42). Catalysed by branched-chain amino acid aminotransferase: ilvE.

[Modules complete in this genome]
- Valine/isoleucine biosynthesis, pyruvate => valine / 2-oxobutanoate => isoleucine (M00019)
- Isoleucine biosynthesis, threonine => 2-oxobutanoate => isoleucine (M00570)
- Leucine biosynthesis, 2-oxoisovalerate => 2-oxoisocaproate (M00432)
